One subsystem of AGORA2 Klebsiella oxytoca JKo3, a genome-scale metabolic model of Klebsiella oxytoca JKo3, version 2.01: 29 reactions and 33 genes.
Reactions are grouped by the subsystem they have in other AGORA2 strains.

1. (R)-2,3-Dihydroxy-3-methylpentanoate:NADP+ oxidoreductase, EC 1.1.1.86
   (R)-2,3-Dihydroxy-3-methylpentanoate + NADP+ <-> (R)-3-Hydroxy-3-methyl-2-oxopentanoate + H+ + NADPH  (cytoplasm)
   Genes: Klebsiella_oxytoca_JKo3__.RAST.CDS.126

2. (S)-2-Aceto-2-hydroxybutanoate isomerase, EC 1.1.1.86, 5.4.99.3
   (S)-2-Aceto-2-hydroxybutanoate <-> (R)-3-Hydroxy-3-methyl-2-oxopentanoate  (cytoplasm)
   Genes: Klebsiella_oxytoca_JKo3__.RAST.CDS.126

3. acyl-CoA dehydrogenase (Isobutiryl-CoA), EC 1.3.8.1
   2 isobutyryl-CoA(4-) + O2 -> 2 2-Methylprop-2-enoyl-CoA + 2 H2O  (cytoplasm)
   Genes: Klebsiella_oxytoca_JKo3__.RAST.CDS.3360 or Klebsiella_oxytoca_JKo3__.RAST.CDS.995

4. dihydroxy-acid dehydratase (2,3-dihydroxy-3-methylbutanoate), EC 4.2.1.9
   (R)-2,3-Dihydroxy-3-methylbutanoate -> 3-methyl-2-oxobutanoate + H2O  (cytoplasm)
   Genes: Klebsiella_oxytoca_JKo3__.RAST.CDS.123

5. 3-methyl-2-oxobutanoate synthase, EC 2.3.3.13, 4.1.3.12
   3-Carboxy-3-hydroxy-4-methylpentanoate + CoA + H+ <-> 3-methyl-2-oxobutanoate + Acetyl-CoA + H2O  (cytoplasm)
   Genes: Klebsiella_oxytoca_JKo3__.RAST.CDS.4531 or Klebsiella_oxytoca_JKo3__.RAST.CDS.843

6. Valine Transaminase, EC 2.6.1.42, 2.6.1.6
   2-Oxoglutarate + L-valine <-> 3-methyl-2-oxobutanoate + L-glutamate  (cytoplasm)
   Genes: Klebsiella_oxytoca_JKo3__.RAST.CDS.122 or Klebsiella_oxytoca_JKo3__.RAST.CDS.2029

7. Valine-pyruvate aminotransferase, reversible, EC 2.6.1.66
   Pyruvate + L-valine <-> 3-methyl-2-oxobutanoate + L-alanine  (cytoplasm)
   Genes: Klebsiella_oxytoca_JKo3__.RAST.CDS.5586

8. Isoleucine Transaminase, EC 2.6.1.42
   2-Oxoglutarate + L-isoleucine <-> 3-methyl-2-oxopentanoate + L-glutamate  (cytoplasm)
   Genes: Klebsiella_oxytoca_JKo3__.RAST.CDS.2029 or Klebsiella_oxytoca_JKo3__.RAST.CDS.122

9. 2-oxoisovalerate dehydrogenase (acylating; 3-methyl-2-oxopentanoate), EC 1.2.1.25
   3-methyl-2-oxopentanoate + CoA + NAD+ -> 2-methylbutanoyl-CoA(4-) + CO2 + NADH  (cytoplasm)

10. (S)-2-methylbutanoyl-CoA:oxygen 2,3-oxidoreductase, EC 1.3.8.1
   2 2-methylbutanoyl-CoA(4-) + O2 -> 2 2-methylcrotonoyl-CoA(4-) + 2 H2O  (cytoplasm)
   Genes: Klebsiella_oxytoca_JKo3__.RAST.CDS.995 or Klebsiella_oxytoca_JKo3__.RAST.CDS.3360

11. Leucine Transaminase, EC 2.6.1.42, 2.6.1.6, 2.6.1.67
   2-Oxoglutarate + L-leucine <-> 4-methyl-2-oxopentanoate + L-glutamate  (cytoplasm)
   Genes: Klebsiella_oxytoca_JKo3__.RAST.CDS.122 or Klebsiella_oxytoca_JKo3__.RAST.CDS.2029

12. 2-oxoisovalerate dehydrogenase (acylating; 4-methyl-2-oxopentaoate), EC 1.2.1.25
   4-methyl-2-oxopentanoate + CoA + NAD+ <-> CO2 + Isovaleryl-CoA + NADH  (cytoplasm)

13. Dihydroxy-acid dehydratase (2,3-dihydroxy-3-methylpentanoate), EC 4.2.1.9
   (R)-2,3-Dihydroxy-3-methylpentanoate -> 3-methyl-2-oxopentanoate + H2O  (cytoplasm)
   Genes: Klebsiella_oxytoca_JKo3__.RAST.CDS.123

14. 3 hydroxyisobutyrate dehydrogenase, EC 1.1.1.31
   3-hydroxy-2-methylpropanoate + NAD+ -> 2-methyl-3-oxopropanoate + H+ + NADH  (cytoplasm)
   Genes: Klebsiella_oxytoca_JKo3__.RAST.CDS.198 or Klebsiella_oxytoca_JKo3__.RAST.CDS.4264

15. methylmalonate-semialdehyde dehydrogenase, EC 1.2.1.27
   2-methyl-3-oxopropanoate + CoA + NAD+ -> CO2 + NADH + Propanoyl-CoA  (cytoplasm)
   Genes: Klebsiella_oxytoca_JKo3__.RAST.CDS.528 or Klebsiella_oxytoca_JKo3__.RAST.CDS.479

16. 3-isopropylmalate dehydrogenase (EC 1.1.1.85)
   3-Carboxy-2-hydroxy-4-methylpentanoate + NAD+ <-> 3-Carboxy-4-methyl-2-oxopentanoate + H+ + NADH  (cytoplasm)
   Genes: Klebsiella_oxytoca_JKo3__.RAST.CDS.842

17. 3-isopropylmalate dehydratase, EC 4.2.1.33
   3-Carboxy-2-hydroxy-4-methylpentanoate <-> 2-Isopropylmaleate + H2O  (cytoplasm)
   Genes: Klebsiella_oxytoca_JKo3__.RAST.CDS.5905 or Klebsiella_oxytoca_JKo3__.RAST.CDS.840 or Klebsiella_oxytoca_JKo3__.RAST.CDS.841 or ((Klebsiella_oxytoca_JKo3__.RAST.CDS.5905 or Klebsiella_oxytoca_JKo3__.RAST.CDS.840) and Klebsiella_oxytoca_JKo3__.RAST.CDS.841)

18. 2-isopropylmalate hydratase, EC 4.2.1.33
   2-Isopropylmaleate + H2O <-> 3-Carboxy-3-hydroxy-4-methylpentanoate  (cytoplasm)
   Genes: Klebsiella_oxytoca_JKo3__.RAST.CDS.840 or Klebsiella_oxytoca_JKo3__.RAST.CDS.5905 or Klebsiella_oxytoca_JKo3__.RAST.CDS.841 or (Klebsiella_oxytoca_JKo3__.RAST.CDS.841 and (Klebsiella_oxytoca_JKo3__.RAST.CDS.840 or Klebsiella_oxytoca_JKo3__.RAST.CDS.5905))

19. ketol-acid reductoisomerase (2,3-dihydroxy-3-methylbutanoate), EC 1.1.1.86
   (R)-2,3-Dihydroxy-3-methylbutanoate + NADP+ <-> (S)-2-Acetolactate + H+ + NADPH  (cytoplasm)
   Genes: Klebsiella_oxytoca_JKo3__.RAST.CDS.126

20. 2-Acetolactate pyruvate-lyase (carboxylating), EC 2.2.1.6
   (S)-2-Acetolactate + Thiamine diphosphate <-> Hydroxy ethyl Thiamin diphosphate + Pyruvate  (cytoplasm)
   Genes: ((Klebsiella_oxytoca_JKo3__.RAST.CDS.846 or Klebsiella_oxytoca_JKo3__.RAST.CDS.5765 or Klebsiella_oxytoca_JKo3__.RAST.CDS.121) and (Klebsiella_oxytoca_JKo3__.RAST.CDS.120 or Klebsiella_oxytoca_JKo3__.RAST.CDS.5766 or Klebsiella_oxytoca_JKo3__.RAST.CDS.845)) or Klebsiella_oxytoca_JKo3__.RAST.CDS.3336

21. (S)-2-Aceto-2-hydroxybutanoate pyruvate-lyase (carboxylating), EC 2.2.1.6
   2-Oxobutanoate + Hydroxy ethyl Thiamin diphosphate <-> (S)-2-Aceto-2-hydroxybutanoate + Thiamine diphosphate  (cytoplasm)
   Genes: (Klebsiella_oxytoca_JKo3__.RAST.CDS.5765 or Klebsiella_oxytoca_JKo3__.RAST.CDS.846 or Klebsiella_oxytoca_JKo3__.RAST.CDS.121) and (Klebsiella_oxytoca_JKo3__.RAST.CDS.845 or Klebsiella_oxytoca_JKo3__.RAST.CDS.5766 or Klebsiella_oxytoca_JKo3__.RAST.CDS.120)

22. pyruvatethiamin diphosphate acetaldehydetransferase, EC 2.2.1.6
   H+ + Pyruvate + Thiamine diphosphate -> CO2 + Hydroxy ethyl Thiamin diphosphate  (cytoplasm)
   Genes: Klebsiella_oxytoca_JKo3__.RAST.CDS.4277 or ((Klebsiella_oxytoca_JKo3__.RAST.CDS.845 or Klebsiella_oxytoca_JKo3__.RAST.CDS.120 or Klebsiella_oxytoca_JKo3__.RAST.CDS.5766) and (Klebsiella_oxytoca_JKo3__.RAST.CDS.846 or Klebsiella_oxytoca_JKo3__.RAST.CDS.5765 or Klebsiella_oxytoca_JKo3__.RAST.CDS.121)) or Klebsiella_oxytoca_JKo3__.RAST.CDS.3336 or Klebsiella_oxytoca_JKo3__.RAST.CDS.882

23. Lipoamide synthase, EC 1.2.4.1
   S-Acetyldihydrolipoamide + Thiamine diphosphate -> Hydroxy ethyl Thiamin diphosphate + lipoamide  (cytoplasm)
   Genes: Klebsiella_oxytoca_JKo3__.RAST.CDS.882

24. (S)-2-Acetolactate isomerase, EC 5.4.99.3, 1.1.1.86
   (S)-2-Acetolactate <-> 2-Oxo-3-hydroxyisovalerate  (cytoplasm)
   Genes: Klebsiella_oxytoca_JKo3__.RAST.CDS.126

25. ketol-acid reductoisomerase (2,3-dihydroxy-3-methylbutanoate), EC 1.1.1.86
   (R)-2,3-Dihydroxy-3-methylbutanoate + NADP+ <-> 2-Oxo-3-hydroxyisovalerate + H+ + NADPH  (cytoplasm)
   Genes: Klebsiella_oxytoca_JKo3__.RAST.CDS.126

26. 2-Methylacetyl-CoA thiolase, EC 2.3.1.16
   2-methylacetoacetyl-CoA(4-) + CoA -> Acetyl-CoA + Propanoyl-CoA  (cytoplasm)
   Genes: Klebsiella_oxytoca_JKo3__.RAST.CDS.4265 or Klebsiella_oxytoca_JKo3__.RAST.CDS.4809 or Klebsiella_oxytoca_JKo3__.RAST.CDS.197 or Klebsiella_oxytoca_JKo3__.RAST.CDS.4854

27. Methylmalonyl Coenzyme A Decarboxylase, EC 4.1.1.9
   H+ + (S)-methylmalonyl-CoA(5-) -> CO2 + Propanoyl-CoA  (cytoplasm)
   Genes: Klebsiella_oxytoca_JKo3__.RAST.CDS.5179 or Klebsiella_oxytoca_JKo3__.RAST.CDS.4926

28. methylmalonate-semialdehyde dehydrogenase (propanol), EC 1.2.1.27
   CoA + NAD+ + Propanal -> H+ + NADH + Propanoyl-CoA  (cytoplasm)
   Genes: Klebsiella_oxytoca_JKo3__.RAST.CDS.4751

29. methylmalonate-semialdehyde dehydrogenase (malonic semialdehyde), EC 1.2.1.27
   CoA + 3-oxopropanoate + NAD+ -> Acetyl-CoA + CO2 + NADH  (cytoplasm)
   Genes: Klebsiella_oxytoca_JKo3__.RAST.CDS.479 or Klebsiella_oxytoca_JKo3__.RAST.CDS.528

Subsystem: Valine, leucine, and isoleucine metabolism